EMBL GEMs Lactobacillus hamsteri DSM 5661 JCM 6256: Membrane bioenergetics
Organism: Lactobacillus hamsteri DSM 5661 JCM 6256
3 reactions and 4 genes.
The model file names no subsystems; reactions are grouped by the subsystem or pathway that their identifiers have in BiGG, VMH, KEGG or MetaCyc, so a group may be only a fragment of its pathway.

reaction | equation | compartment | EC | gene rule | PMID
FMN reductase  NADPH dependent | FMN + H+ + NADPH -> NADP+ + Flavin mononucleotide reduced | cytosol | - | WP_025079840.1 | -
Menaquinol oxidase  71 protons | 2 H+ [cytosol] + 0.5 O2 [cytosol] + Menaquinol 7 [cytosol] -> H2O [cytosol] + 2 H+ [extracellular space] + Menaquinone 7 [cytosol] | several | - | WP_025081075.1 and WP_025081076.1 | -
NADH dehydrogenase  Menaquinone 7  no proton | H+ + NADH + Menaquinone 7 -> NAD+ + Menaquinol 7 | cytosol | - | WP_025081082.1 | -